Biological oxidations

Organism: Mus musculus
Source: Reactome R-MMU-211859; GO: xenobiotic metabolic process (GO:0006805)

Inferred computationally, by protein orthology, from the curated human pathway; names of forms and residue numbers follow that pathway's proteins.

Parent pathway: Metabolism
Sub-pathways:
- Phase II - Conjugation of compounds
- Aflatoxin activation and detoxification
- Phase I - Functionalization of compounds

Genes (sub-pathways included) (210): Aadac, Abhd10, Abhd14b, Acsm1, Acsm2, Acsm4, Acsm5, Acss1, Acss2, Acy1, Acy3, Adh1, Adh4, Adh5, Adh7, Ahcy, Ahr, Ahrr, Akr1a1, Akr7a5, Aldh1a1, Aldh1b1, Aldh2, Aldh3a1, Aoc1, Aoc2, Aoc3, Arnt, Arnt2, As3mt, Bphl, Bpnt1, Bpnt2, Cbr3, Ces1d, Ces2h, Ces3a, Ces3b, Chac1, Chac2, Cmbl, Cndp2, Comt, Cyb5b, Cyb5r3, Cyp11a1, Cyp11b1, Cyp11b2, Cyp19a1, Cyp1a1, Cyp1a2, Cyp1b1, Cyp21a1, Cyp24a1, Cyp26a1, Cyp26b1, Cyp26c1, Cyp27a1, Cyp27b1, Cyp2a12, Cyp2a22, Cyp2a4, Cyp2a5, Cyp2b10, Cyp2c55, Cyp2c65, Cyp2c66, Cyp2d22, Cyp2e1, Cyp2f2, Cyp2j6, Cyp2r1, Cyp2s1, Cyp2u1, Cyp2w1, Cyp39a1, Cyp3a11, Cyp3a13, Cyp3a16, Cyp3a25, Cyp3a41a, Cyp3a44, Cyp3a57, Cyp3a59, Cyp46a1, Cyp4a10, Cyp4a12a, Cyp4a12b, Cyp4a14, Cyp4a29, Cyp4a30b, Cyp4a31, Cyp4a32, Cyp4b1, Cyp4f14, Cyp4f15, Cyp4f18, Cyp4f39, Cyp4f40, Cyp4v3, Cyp51, Cyp7a1, Cyp7b1, Cyp8b1, Dpep1, Dpep2, Ephx1, Esd, Fdx1, Fdx2, Fdxr, Fmo1, Fmo2, Fmo3, Gclc, Gclm, Ggct, Ggt1, Ggt5, Ggt6, Ggt7, Glyat, Glyatl3, Gss, Gsta1, Gsta2, Gsta3, Gsta5, Gstk1, Gstm1, Gstm2, Gstm3, Gstm4, Gstm5, Gstm6, Gstm7, Gsto1, Gsto2, Gstp1, Gstt1, Gstt2, Gstz1, Hemk2, Hpgds, Hsp90ab1, Maoa, Maob, Mat1a, Mat2a, Mat2b, Mgst1, Mgst2, Mgst3, Mtarc1, Mtarc2, Mtr, Mtrr, Nat1, Nat2, Nat3, Ncoa1, Ncoa2, Nnmt, Nqo2, Nr1h4, Oplah, Paox, Podxl2, Pomc, Ptges3, Ptgis, Ptgs1, Rxra, Slc35d1, Smox, Sult1a1, Sult1b1, Sult1c2, Sult1e1, Sult2a2, Sult2b1, Sult4a1, Sult6b1, Tbxas1, Tpmt, Tpst1, Tpst2, Trmt112, Ugdh, Ugp2, Ugt1a1, Ugt1a2, Ugt1a5, Ugt1a6a, Ugt1a7c, Ugt1a8, Ugt1a9, Ugt2a1, Ugt2a2, Ugt2a3, Ugt2b1, Ugt2b34, Ugt2b35, Ugt2b36, Ugt2b37, Ugt2b38, Ugt2b5, Ugt3a1, Ugt3a2, Uxs1